# Phenylpropanoid biosynthesis - Citrus sinensis (Valencia orange)
KEGG pathway cit00940
Organism: Citrus sinensis (Valencia orange) (Eukaryotes > Plants > Eudicots > Rue family)
Projected from a reference pathway through KEGG orthologs, so not all of it need apply to this organism.
Class: Metabolism > Biosynthesis of other secondary metabolites

Phenylpropanoids are a group of plant secondary metabolites derived from phenylalanine and having a wide variety of functions both as structural and signaling molecules. Phenylalanine is first converted to cinnamic acid by deamination. It is followed by hydroxylation and frequent methylation to generate coumaric acid and other acids with a phenylpropane (C6-C3) unit. Reduction of the CoA-activated carboxyl groups of these acids results in the corresponding aldehydes and alcohols. The alcohols are called monolignols, the starting compounds for biosynthesis of lignin.

## Monolignol biosynthesis, phenylalanine/tyrosine => monolignol (module M00039, complete in this genome)
1) L-Phenylalanine => trans-Cinnamate. L-Phenylalanine <=> trans-Cinnamate + Ammonia (R00697, EC 4.3.1.24). Catalysed by phenylalanine ammonia-lyase: 102607860, 102619342, 102620173, 102620464.
2) trans-Cinnamate => 4-Coumarate. trans-Cinnamate + [Reduced NADPH---hemoprotein reductase] + Oxygen <=> 4-Coumarate + [Oxidized NADPH---hemoprotein reductase] + H2O (R02253, EC 1.14.14.91). Catalysed by trans-cinnamate 4-monooxygenase: C4H1 (102577934), C4H2 (102578013).
3) New starting compound: L-Tyrosine => 4-Coumarate. Reaction R00737. No gene is listed for this step.
4) 4-Coumarate => p-Coumaroyl-CoA. ATP + 4-Coumarate + CoA <=> AMP + Diphosphate + p-Coumaroyl-CoA (R01616, EC 6.2.1.12). Catalysed by 4-coumarate--CoA ligase: 102609336, 102609606, 102610430, 102611686, 102613925, 102617041, 102623419, 102624997, 102626986, 102627453, 102629456.
5) p-Coumaroyl-CoA => 4-Hydroxycinnamyl aldehyde. 4-Hydroxycinnamyl aldehyde + CoA + NADP+ <=> p-Coumaroyl-CoA + NADPH + H+ (R01615, EC 1.2.1.44). Catalysed by cinnamoyl-CoA reductase: 102608002, 102608284, 102615114, 102615391, 102629773.
6) 4-Hydroxycinnamyl aldehyde => 4-Coumaryl alcohol. 4-Hydroxycinnamyl aldehyde + NADPH + H+ <=> 4-Coumaryl alcohol + NADP+ (R07437, EC 1.1.1.195). Catalysed by cinnamyl-alcohol dehydrogenase: CAD (102607276), 102617066, 102619591, 102621806; cinnamyl-alcohol dehydrogenase: 102617916, 102618195, 102618474, 102618663, 102628004, 102630907.
7) From the product of step 4: p-Coumaroyl-CoA => 4-Coumaroylshikimate. p-Coumaroyl-CoA + Shikimate <=> CoA + 4-Coumaroylshikimate (R02416, EC 2.3.1.133). Catalysed by shikimate O-hydroxycinnamoyltransferase: 102609895, 102613545, 102614148, 102616683, 102617597, 102617991, 102618272, 102618363, 102619195, 102621641, 102623263, 102623563, 102624577, 102624810, 102625261, 102625849, 102626487, 102628720, 102630515, 112498336, 127902550.
8) 4-Coumaroylshikimate => 5-O-Caffeoylshikimic acid. 4-Coumaroylshikimate + [Reduced NADPH---hemoprotein reductase] + Oxygen <=> 5-O-Caffeoylshikimic acid + [Oxidized NADPH---hemoprotein reductase] + H2O (R06582, EC 1.14.14.96). Catalysed by 5-O-(4-coumaroyl)-D-quinate 3'-monooxygenase: 102623337, 102624231, 127902134.
9) 5-O-Caffeoylshikimic acid => Caffeoyl-CoA. 5-O-Caffeoylshikimic acid + CoA <=> Caffeoyl-CoA + Shikimate (R07433, EC 2.3.1.133). Catalysed by shikimate O-hydroxycinnamoyltransferase: 102609895, 102613545, 102614148, 102616683, 102617597, 102617991, 102618272, 102618363, 102619195, 102621641, 102623263, 102623563, 102624577, 102624810, 102625261, 102625849, 102626487, 102628720, 102630515, 112498336, 127902550.
10) Caffeoyl-CoA => Feruloyl-CoA. S-Adenosyl-L-methionine + Caffeoyl-CoA <=> S-Adenosyl-L-homocysteine + Feruloyl-CoA (R01942, EC 2.1.1.104). Catalysed by caffeoyl-CoA O-methyltransferase: 102616576, 102617076, 102617232, 102619432, 102622674, 102627979, 112495545.
11) Feruloyl-CoA => Coniferyl aldehyde. Coniferyl aldehyde + CoA + NADP+ <=> Feruloyl-CoA + NADPH + H+ (R02193, EC 1.2.1.44). Catalysed by cinnamoyl-CoA reductase: 102608002, 102608284, 102615114, 102615391, 102629773.
12) Coniferyl aldehyde => Coniferyl alcohol. Coniferyl alcohol + NADP+ <=> Coniferyl aldehyde + NADPH + H+ (R02593, EC 1.1.1.195). Catalysed by cinnamyl-alcohol dehydrogenase: CAD, 102617066, 102619591, 102621806; cinnamyl-alcohol dehydrogenase: 102617916, 102618195, 102618474, 102618663, 102628004, 102630907.
13) From the product of step 11: Coniferyl aldehyde => 5-Hydroxyconiferaldehyde. Coniferyl aldehyde + NADPH + H+ + Oxygen <=> 5-Hydroxyconiferaldehyde + NADP+ + H2O (R06572, EC 1.14.13.-). Catalysed by ferulate-5-hydroxylase: 102629212, 102629219.
14) 5-Hydroxyconiferaldehyde => Sinapoyl aldehyde. 5-Hydroxyconiferaldehyde + S-Adenosyl-L-methionine <=> Sinapoyl aldehyde + S-Adenosyl-L-homocysteine (R06576, EC 2.1.1.68). Catalysed by caffeic acid 3-O-methyltransferase / acetylserotonin O-methyltransferase / flavone 3'-O-methyltransferase: 102609664, 102609976, 102610562, 102610871, 102611981, 102612475, 102613152, 102619425, 102620276, 102620338, 102620533, 102622352, 102623037, 102623705, 102625353, 102626016, 102627175, 102629858, 102630049, 102630642, 127898632, 127900384, 127901112, 127901145, 127901524, 127901780, 127901800, 127902074.
15) Sinapoyl aldehyde => Sinapyl alcohol. Sinapyl alcohol + NADP+ <=> Sinapoyl aldehyde + NADPH + H+ (R03918, EC 1.1.1.195). Catalysed by cinnamyl-alcohol dehydrogenase: CAD, 102617066, 102619591, 102621806; cinnamyl-alcohol dehydrogenase: 102617916, 102618195, 102618474, 102618663, 102628004, 102630907.

## Further reactions
  trans-Cinnamate => Cinnamoyl-CoA. ATP + trans-Cinnamate + CoA <=> AMP + Diphosphate + Cinnamoyl-CoA (R02255, EC 6.2.1.12). Catalysed by 4-coumarate--CoA ligase: 102609336, 102609606, 102610430, 102611686, 102613925, 102617041, 102623419, 102624997, 102626986, 102627453, 102629456.
  Cinnamoyl-CoA => Cinnamaldehyde. Cinnamaldehyde + CoA + NADP+ <=> Cinnamoyl-CoA + NADPH + H+ (R02506, EC 1.2.1.44). Catalysed by cinnamoyl-CoA reductase: 102608002, 102608284, 102615114, 102615391, 102629773.
  Cinnamoyl-CoA => p-Coumaroyl-CoA. Cinnamoyl-CoA + [Reduced NADPH---hemoprotein reductase] + Oxygen <=> p-Coumaroyl-CoA + [Oxidized NADPH---hemoprotein reductase] + H2O (R08815, EC 1.14.14.91). Catalysed by trans-cinnamate 4-monooxygenase: C4H1, C4H2.
  p-Coumaroyl-CoA => p-Coumaroyl quinic acid. p-Coumaroyl-CoA + Quinate <=> CoA + p-Coumaroyl quinic acid (R07432, EC 2.3.1.133). Catalysed by shikimate O-hydroxycinnamoyltransferase: 102609895, 102613545, 102614148, 102616683, 102617597, 102617991, 102618272, 102618363, 102619195, 102621641, 102623263, 102623563, 102624577, 102624810, 102625261, 102625849, 102626487, 102628720, 102630515, 112498336, 127902550.
  p-Coumaroyl quinic acid => Chlorogenate. p-Coumaroyl quinic acid + [Reduced NADPH---hemoprotein reductase] + Oxygen <=> Chlorogenate + [Oxidized NADPH---hemoprotein reductase] + H2O (R04342, EC 1.14.14.96). Catalysed by 5-O-(4-coumaroyl)-D-quinate 3'-monooxygenase: 102623337, 102624231, 127902134.
  Chlorogenate => Caffeoyl-CoA. Caffeoyl-CoA + Quinate <=> CoA + Chlorogenate (R01945, EC 2.3.1.133). Catalysed by shikimate O-hydroxycinnamoyltransferase: 102609895, 102613545, 102614148, 102616683, 102617597, 102617991, 102618272, 102618363, 102619195, 102621641, 102623263, 102623563, 102624577, 102624810, 102625261, 102625849, 102626487, 102628720, 102630515, 112498336, 127902550.
  Caffeoyl-CoA => Caffeic aldehyde. Caffeic aldehyde + CoA + NADP+ <=> Caffeoyl-CoA + NADPH + H+ (R01941, EC 1.2.1.44). Catalysed by cinnamoyl-CoA reductase: 102608002, 102608284, 102615114, 102615391, 102629773.
  Caffeic aldehyde => Caffeyl alcohol. Caffeic aldehyde + NADPH + H+ <=> Caffeyl alcohol + NADP+ (R06571, EC 1.1.1.195). Catalysed by cinnamyl-alcohol dehydrogenase: CAD, 102617066, 102619591, 102621806.
  Caffeyl alcohol => Coniferyl alcohol. Caffeyl alcohol + S-Adenosyl-L-methionine <=> Coniferyl alcohol + S-Adenosyl-L-homocysteine (R06575, EC 2.1.1.68). Catalysed by caffeic acid 3-O-methyltransferase / acetylserotonin O-methyltransferase / flavone 3'-O-methyltransferase: 102609664, 102609976, 102610562, 102610871, 102611981, 102612475, 102613152, 102619425, 102620276, 102620338, 102620533, 102622352, 102623037, 102623705, 102625353, 102626016, 102627175, 102629858, 102630049, 102630642, 127898632, 127900384, 127901112, 127901145, 127901524, 127901780, 127901800, 127902074.
  Coniferyl alcohol => Coniferin. UDP-glucose + Coniferyl alcohol <=> UDP + Coniferin (R02594, EC 2.4.1.111). Catalysed by coniferyl-alcohol glucosyltransferase: 102606694, 102606992, 102618236, 102631295.
  Coniferyl alcohol <=> Guaiacyl lignin (R02596, EC 1.11.1.7). Catalysed by peroxidase: 102606727, 102606736, 102606807, 102607325, 102607425, 102607919, 102608175, 102608531, 102608818, 102610429, 102610813, 102610999, 102611127, 102611532, 102611617, 102612190, 102612242, 102612577, 102612835, 102612841, 102613137, 102613150, 102613627, 102614012, 102614227, 102614517, 102614803, 102615475, 102615479, 102616942, 102617251, 102617398, 102617468, 102617846, 102618017, 102619020, 102619401, 102619551, 102619632, 102620208, 102620211, 102620525, 102620960, 102621985, 102622157, 102622610, 102622699, 102624908, 102625757, 102626253, 102626445, 102626547, 102626970, 102627290, 102627605, 102628239, 102629002, 102629434, 102629997, 102630558, 102630715, 102630988, 102631019, 102631301, 102631310, 107174216, 112497252; peroxiredoxin 6: 102622715.
  Coniferyl alcohol => 5-Hydroxyconiferyl alcohol. Coniferyl alcohol + NADPH + H+ + Oxygen <=> 5-Hydroxyconiferyl alcohol + NADP+ + H2O (R06573, EC 1.14.13.-). Catalysed by ferulate-5-hydroxylase: 102629212, 102629219.
  5-Hydroxyconiferyl alcohol => Sinapyl alcohol. 5-Hydroxyconiferyl alcohol + S-Adenosyl-L-methionine <=> Sinapyl alcohol + S-Adenosyl-L-homocysteine (R06577, EC 2.1.1.68). Catalysed by caffeic acid 3-O-methyltransferase / acetylserotonin O-methyltransferase / flavone 3'-O-methyltransferase: 102609664, 102609976, 102610562, 102610871, 102611981, 102612475, 102613152, 102619425, 102620276, 102620338, 102620533, 102622352, 102623037, 102623705, 102625353, 102626016, 102627175, 102629858, 102630049, 102630642, 127898632, 127900384, 127901112, 127901145, 127901524, 127901780, 127901800, 127902074.
  Sinapyl alcohol => Syringin. UDP-glucose + Sinapyl alcohol <=> UDP + Syringin (R03605, EC 2.4.1.111). Catalysed by coniferyl-alcohol glucosyltransferase: 102606694, 102606992, 102618236, 102631295.
  Sinapyl alcohol <=> Syringyl lignin (R03919, EC 1.11.1.7). Catalysed by peroxidase: 102606727, 102606736, 102606807, 102607325, 102607425, 102607919, 102608175, 102608531, 102608818, 102610429, 102610813, 102610999, 102611127, 102611532, 102611617, 102612190, 102612242, 102612577, 102612835, 102612841, 102613137, 102613150, 102613627, 102614012, 102614227, 102614517, 102614803, 102615475, 102615479, 102616942, 102617251, 102617398, 102617468, 102617846, 102618017, 102619020, 102619401, 102619551, 102619632, 102620208, 102620211, 102620525, 102620960, 102621985, 102622157, 102622610, 102622699, 102624908, 102625757, 102626253, 102626445, 102626547, 102626970, 102627290, 102627605, 102628239, 102629002, 102629434, 102629997, 102630558, 102630715, 102630988, 102631019, 102631301, 102631310, 107174216, 112497252; peroxiredoxin 6: 102622715.
  5-Hydroxyconiferyl alcohol <=> 5-Hydroxy-guaiacyl lignin (R07443, EC 1.11.1.7). Catalysed by peroxidase: 102606727, 102606736, 102606807, 102607325, 102607425, 102607919, 102608175, 102608531, 102608818, 102610429, 102610813, 102610999, 102611127, 102611532, 102611617, 102612190, 102612242, 102612577, 102612835, 102612841, 102613137, 102613150, 102613627, 102614012, 102614227, 102614517, 102614803, 102615475, 102615479, 102616942, 102617251, 102617398, 102617468, 102617846, 102618017, 102619020, 102619401, 102619551, 102619632, 102620208, 102620211, 102620525, 102620960, 102621985, 102622157, 102622610, 102622699, 102624908, 102625757, 102626253, 102626445, 102626547, 102626970, 102627290, 102627605, 102628239, 102629002, 102629434, 102629997, 102630558, 102630715, 102630988, 102631019, 102631301, 102631310, 107174216, 112497252; peroxiredoxin 6: 102622715.
  Caffeic aldehyde => Coniferyl aldehyde. Caffeic aldehyde + S-Adenosyl-L-methionine <=> Coniferyl aldehyde + S-Adenosyl-L-homocysteine (R06574, EC 2.1.1.68). Catalysed by caffeic acid 3-O-methyltransferase / acetylserotonin O-methyltransferase / flavone 3'-O-methyltransferase: 102609664, 102609976, 102610562, 102610871, 102611981, 102612475, 102613152, 102619425, 102620276, 102620338, 102620533, 102622352, 102623037, 102623705, 102625353, 102626016, 102627175, 102629858, 102630049, 102630642, 127898632, 127900384, 127901112, 127901145, 127901524, 127901780, 127901800, 127902074.
  Coniferyl aldehyde => Ferulate. Coniferyl aldehyde + H2O + NAD+ <=> Ferulate + NADH + H+ (R05700, EC 1.2.1.68). Catalysed by coniferyl-aldehyde dehydrogenase: 102616973, 102617281.
  Ferulate => Feruloyl-CoA. ATP + Ferulate + CoA <=> AMP + Diphosphate + Feruloyl-CoA (R02194, EC 6.2.1.12). Catalysed by 4-coumarate--CoA ligase: 102609336, 102609606, 102610430, 102611686, 102613925, 102617041, 102623419, 102624997, 102626986, 102627453, 102629456.
  5-Hydroxyferuloyl-CoA => 5-Hydroxyconiferaldehyde. 5-Hydroxyferuloyl-CoA + NADPH + H+ <=> 5-Hydroxyconiferaldehyde + CoA + NADP+ (R06569, EC 1.2.1.44). Catalysed by cinnamoyl-CoA reductase: 102608002, 102608284, 102615114, 102615391, 102629773.
  5-Hydroxyconiferaldehyde => 5-Hydroxyconiferyl alcohol. 5-Hydroxyconiferaldehyde + NADPH + H+ <=> 5-Hydroxyconiferyl alcohol + NADP+ (R06570, EC 1.1.1.195). Catalysed by cinnamyl-alcohol dehydrogenase: CAD, 102617066, 102619591, 102621806; cinnamyl-alcohol dehydrogenase: 102617916, 102618195, 102618474, 102618663, 102628004, 102630907.
  5-Hydroxyferuloyl-CoA => Sinapoyl-CoA. 5-Hydroxyferuloyl-CoA + S-Adenosyl-L-methionine <=> Sinapoyl-CoA + S-Adenosyl-L-homocysteine (R06578, EC 2.1.1.104). Catalysed by caffeoyl-CoA O-methyltransferase: 102616576, 102617076, 102617232, 102619432, 102622674, 102627979, 112495545.
  Sinapoyl-CoA => Sinapoyl aldehyde. Sinapoyl aldehyde + CoA + NADP+ <=> Sinapoyl-CoA + NADPH + H+ (R02220, EC 1.2.1.44). Catalysed by cinnamoyl-CoA reductase: 102608002, 102608284, 102615114, 102615391, 102629773.
  Sinapoyl aldehyde => Sinapate. Sinapoyl aldehyde + NAD+ + H2O <=> Sinapate + NADH + H+ (R07441, EC 1.2.1.68). Catalysed by coniferyl-aldehyde dehydrogenase: 102616973, 102617281.
  Sinapate => Sinapoyl-CoA. ATP + Sinapate + CoA <=> AMP + Diphosphate + Sinapoyl-CoA (R02221, EC 6.2.1.12). Catalysed by 4-coumarate--CoA ligase: 102609336, 102609606, 102610430, 102611686, 102613925, 102617041, 102623419, 102624997, 102626986, 102627453, 102629456.
  Sinapoyl aldehyde => Sinapate. Sinapoyl aldehyde + NADP+ + H2O <=> Sinapate + NADPH + H+ (R07442, EC 1.2.1.68). Catalysed by coniferyl-aldehyde dehydrogenase: 102616973, 102617281.
  Ferulate => 5-Hydroxyferulic acid. Ferulate + NADPH + H+ + Oxygen <=> 5-Hydroxyferulic acid + NADP+ + H2O (R07440, EC 1.14.13.-). Catalysed by ferulate-5-hydroxylase: 102629212, 102629219.
  5-Hydroxyferulic acid => Sinapate. S-Adenosyl-L-methionine + 5-Hydroxyferulic acid <=> S-Adenosyl-L-homocysteine + Sinapate (R02379, EC 2.1.1.68). Catalysed by caffeic acid 3-O-methyltransferase / acetylserotonin O-methyltransferase / flavone 3'-O-methyltransferase: 102609664, 102609976, 102610562, 102610871, 102611981, 102612475, 102613152, 102619425, 102620276, 102620338, 102620533, 102622352, 102623037, 102623705, 102625353, 102626016, 102627175, 102629858, 102630049, 102630642, 127898632, 127900384, 127901112, 127901145, 127901524, 127901780, 127901800, 127902074.
  5-Hydroxyferulic acid => 5-Hydroxyferuloyl-CoA. 5-Hydroxyferulic acid + CoA + ATP <=> 5-Hydroxyferuloyl-CoA + AMP + Diphosphate (R06583, EC 6.2.1.12). Catalysed by 4-coumarate--CoA ligase: 102609336, 102609606, 102610430, 102611686, 102613925, 102617041, 102623419, 102624997, 102626986, 102627453, 102629456.
  Coniferyl aldehyde => Ferulate. Coniferyl aldehyde + H2O + NADP+ <=> Ferulate + NADPH + H+ (R05701, EC 1.2.1.68). Catalysed by coniferyl-aldehyde dehydrogenase: 102616973, 102617281.
  Caffeate => Caffeoyl-CoA. ATP + Caffeate + CoA <=> AMP + Diphosphate + Caffeoyl-CoA (R01943, EC 6.2.1.12). Catalysed by 4-coumarate--CoA ligase: 102609336, 102609606, 102610430, 102611686, 102613925, 102617041, 102623419, 102624997, 102626986, 102627453, 102629456.
  Caffeate => Ferulate. S-Adenosyl-L-methionine + Caffeate <=> S-Adenosyl-L-homocysteine + Ferulate (R03366, EC 2.1.1.68). Catalysed by caffeic acid 3-O-methyltransferase / acetylserotonin O-methyltransferase / flavone 3'-O-methyltransferase: 102609664, 102609976, 102610562, 102610871, 102611981, 102612475, 102613152, 102619425, 102620276, 102620338, 102620533, 102622352, 102623037, 102623705, 102625353, 102626016, 102627175, 102629858, 102630049, 102630642, 127898632, 127900384, 127901112, 127901145, 127901524, 127901780, 127901800, 127902074.
  4-Coumaryl alcohol => 4-Hydroxycinnamyl alcohol 4-D-glucoside. UDP-glucose + 4-Coumaryl alcohol <=> UDP + 4-Hydroxycinnamyl alcohol 4-D-glucoside (R04005, EC 2.4.1.111). Catalysed by coniferyl-alcohol glucosyltransferase: 102606694, 102606992, 102618236, 102631295.
  4-Coumaryl alcohol <=> p-Hydroxyphenyl lignin (R04007, EC 1.11.1.7). Catalysed by peroxidase: 102606727, 102606736, 102606807, 102607325, 102607425, 102607919, 102608175, 102608531, 102608818, 102610429, 102610813, 102610999, 102611127, 102611532, 102611617, 102612190, 102612242, 102612577, 102612835, 102612841, 102613137, 102613150, 102613627, 102614012, 102614227, 102614517, 102614803, 102615475, 102615479, 102616942, 102617251, 102617398, 102617468, 102617846, 102618017, 102619020, 102619401, 102619551, 102619632, 102620208, 102620211, 102620525, 102620960, 102621985, 102622157, 102622610, 102622699, 102624908, 102625757, 102626253, 102626445, 102626547, 102626970, 102627290, 102627605, 102628239, 102629002, 102629434, 102629997, 102630558, 102630715, 102630988, 102631019, 102631301, 102631310, 107174216, 112497252; peroxiredoxin 6: 102622715.
  5-O-Caffeoylshikimic acid => Caffeate. 5-O-Caffeoylshikimic acid + H2O <=> Caffeate + Shikimate (R10701, EC 3.1.1.-). Catalysed by caffeoylshikimate esterase: 102612381, 102618728, 102620320, 102622303, 102630451.

## Compounds on the reference map, across all species
L-Phenylalanine; L-Tyrosine; p-Coumaroyl-CoA; Spermidine; Caffeoyl-CoA; Feruloyl-CoA; Sinapoyl-CoA; trans-Cinnamate; Sinapate; Cinnamoyl-CoA; Coniferyl alcohol; Coniferin; 4-Coumarate; Chlorogenate; Cinnamaldehyde; Sinapine; 1-O-Sinapoyl-beta-D-glucose; Caffeate; Ferulate; Syringin; Sinapyl alcohol; 4-Coumaryl alcohol; Coniferyl aldehyde; Sinapoyl malate; 4-Coumaroylshikimate; 3-(2-Carboxyethenyl)-cis,cis-muconate; 4-Hydroxycinnamyl aldehyde; Sinapoyl aldehyde; 5-Hydroxyferulic acid; 4-Hydroxystyrene; 4-Hydroxycinnamyl alcohol 4-D-glucoside; 4-Vinylcatechol; Anethole; 5-O-Caffeoylshikimic acid; Estragole; Eugenol; Methyleugenol; Isoeugenol; Methylisoeugenol; Caffeic aldehyde; 5-Hydroxyferuloyl-CoA; 5-Hydroxyconiferaldehyde; 5-Hydroxyconiferyl alcohol; Caffeyl alcohol; p-Coumaroyl quinic acid; p-Hydroxyphenyl lignin; Guaiacyl lignin; Syringyl lignin; 5-Hydroxy-guaiacyl lignin; Chavicol; N1,N5,N10-Tricoumaroyl spermidine; N1,N5,N10-Tricaffeoyl spermidine; N1,N5,N10-Triferuloyl spermidine; N1,N5,N10-Tri(hydroxyferuloyl) spermidine; N1,N5-Di(hydroxyferuloyl)-N10-sinapoyl spermidine; Coniferyl acetate; Isochavicol; Coumaryl acetate

## Modules complete in this genome
  Flavanone biosynthesis, phenylalanine => naringenin (M00137)
  Monolignol biosynthesis, phenylalanine/tyrosine => monolignol (M00039)

## Related pathways
  Ubiquinone and other terpenoid-quinone biosynthesis; Phenylalanine, tyrosine and tryptophan biosynthesis; Flavonoid biosynthesis; Stilbenoid, diarylheptanoid and gingerol biosynthesis
